Mucin type O-glycan biosynthesis - Lipotes vexillifer (Yangtze River dolphin)
KEGG pathway lve00512
Organism: Lipotes vexillifer (Yangtze River dolphin) (Eukaryotes > Animals > Mammals > Artiodactyla)
Projected from a reference pathway through KEGG orthologs, so not all of it need apply to this organism.
Class: Metabolism > Glycan biosynthesis and metabolism

O-glycans are a class of glycans that modify serine or threonine residues of proteins. Biosynthesis of O-glycans starts from the transfer of N-acetylgalactosamine (GalNAc) to serine or threonine. The first GalNAc may be extended with sugars including galactose, N-acetylglucosamine, fucose, or sialic acid, but not mannose, glucose, or xylose. Depending on the sugars added, there are four common O-glycan core structures, cores 1 through 4, and an additional four, cores 5 though 8. Mucins are highly O-glycosylated glycoproteins ubiquitous in mucous secretions on cell surfaces and in body fluids. Mucin O-glycans can be branched, and many sugars or groups of sugars are antigenic. Important modifications of mucin O-glycans include O-acetylation of sialic acid and O-sulfation of galactose and N-acetylglucosamine.

O-glycan biosynthesis, mucin type core (module M00056, complete in this genome)
(1) [Protein]-L-serine + UDP-N-acetyl-D-galactosamine => Tn antigen. UDP-N-acetyl-D-galactosamine + [Protein]-L-serine <=> UDP + Tn antigen (R05907, EC 2.4.1.41). Catalysed by polypeptide N-acetylgalactosaminyltransferase: GALNTL6 (103071301), GALNT12 (103072500), GALNT8 (103073567), GALNT6 (103073576), GALNT5 (103074470), GALNT1 (103074781), GALNT10 (103075268), GALNT7 (103076374), GALNT9 (103076572), GALNT2 (103077158), GALNT11 (103078634), GALNT4 (103079079), GALNTL5 (103079187), GALNT15 (103080011), GALNT14 (103083932), GALNT13 (103084920), GALNT16 (103087367), GALNT3 (103087798), GALNT17 (103090985), GALNT18 (103091270).
(2) Tn antigen => Thomsen-Friedenreich antigen. UDP-D-galactose + Tn antigen <=> UDP + Thomsen-Friedenreich antigen (R05908, EC 2.4.1.122). Catalysed by glycoprotein-N-acetylgalactosamine 3-beta-galactosyltransferase: C1GALT1 (103071088); C1GALT1-specific chaperone 1: C1GALT1C1 (103086761).
(3) Thomsen-Friedenreich antigen => (Gal)1 (GalNAc)1 (GlcNAc)1 (Ser/Thr)1. UDP-N-acetyl-D-glucosamine + Thomsen-Friedenreich antigen <=> UDP + G00025 (R05912, EC 2.4.1.102). Catalysed by beta-1,3-galactosyl-O-glycosyl-glycoprotein beta-1,6-N-acetylglucosaminyltransferase: GCNT1 (103084201); N-acetylglucosaminyltransferase 3, mucin type: GCNT3 (103091491); beta-1,6-N-acetylglucosaminyltransferase 4: GCNT4 (103083965).
(4) From the product of step 1: Tn antigen => (GalNAc)1 (GlcNAc)1 (Ser/Thr)1. UDP-N-acetyl-D-glucosamine + Tn antigen <=> UDP + G00028 (R05909, EC 2.4.1.147). Catalysed by acetylgalactosaminyl-O-glycosyl-glycoprotein beta-1,3-N-acetylglucosaminyltransferase: B3GNT6 (103070939).
(5) (GalNAc)1 (GlcNAc)1 (Ser/Thr)1 => (GalNAc)1 (GlcNAc)2 (Ser/Thr)1. UDP-N-acetyl-D-glucosamine + G00028 <=> UDP + G00029 (R05915, EC 2.4.1.148). Catalysed by N-acetylglucosaminyltransferase 3, mucin type: GCNT3.
(6) From the product of step 1: Tn antigen => (GalNAc)1 (GlcNAc)1 (Ser/Thr)1. UDP-N-acetyl-D-glucosamine + Tn antigen <=> UDP + G00031 (R05910, EC 2.4.1.102). Catalysed by beta-1,3-galactosyl-O-glycosyl-glycoprotein beta-1,6-N-acetylglucosaminyltransferase: GCNT1.

Further reactions
- Tn antigen => Sialyl-Tn antigen. CMP-N-acetylneuraminate + Tn antigen <=> CMP + Sialyl-Tn antigen (R05911, EC 2.4.3.3). Catalysed by alpha-N-acetylgalactosaminide alpha-2,6-sialyltransferase (sialyltransferase 7A): ST6GALNAC1 (103071465).
- Thomsen-Friedenreich antigen => Sialyl T antigen. CMP-N-acetylneuraminate + Thomsen-Friedenreich antigen <=> CMP + Sialyl T antigen (R05913, EC 2.4.3.4). Catalysed by beta-galactoside alpha-2,3-sialyltransferase (sialyltransferase 4A): ST3GAL1 (103088944); beta-galactoside alpha-2,3-sialyltransferase (sialyltransferase 4B): ST3GAL2 (103084348).
- Sialyl T antigen => (Gal)1 (GalNAc)1 (Neu5Ac)2 (Ser/Thr)1. CMP-N-acetylneuraminate + Sialyl T antigen <=> CMP + G00027 (R05914, EC 2.4.3.3, 2.4.3.7). Catalysed by N-acetylgalactosaminide alpha-2,6-sialyltransferase (sialyltransferase 7C): ST6GALNAC3 (103085714); N-acetylgalactosaminide alpha-2,6-sialyltransferase (sialyltransferase 7D): ST6GALNAC4 (103086160); alpha-N-acetylgalactosaminide alpha-2,6-sialyltransferase (sialyltransferase 7A): ST6GALNAC1; alpha-N-acetylgalactosaminide alpha-2,6-sialyltransferase (sialyltransferase 7B): ST6GALNAC2 (103069368).
- Thomsen-Friedenreich antigen => (Gal)1 (GalNAc)1 (Neu5Ac)1 (Ser/Thr)1. CMP-N-acetylneuraminate + Thomsen-Friedenreich antigen <=> CMP + G10794 (R12704, EC 2.4.3.3). Catalysed by alpha-N-acetylgalactosaminide alpha-2,6-sialyltransferase (sialyltransferase 7A): ST6GALNAC1; alpha-N-acetylgalactosaminide alpha-2,6-sialyltransferase (sialyltransferase 7B): ST6GALNAC2.
- Thomsen-Friedenreich antigen => (Gal)1 (GalNAc)1 (GlcNAc)1 (Ser/Thr)1. UDP-N-acetyl-D-glucosamine + Thomsen-Friedenreich antigen <=> UDP + G13153 (R12705). Catalysed by beta-1,3-N-acetylglucosaminyltransferase 3: B3GNT3 (103080965).
- (GalNAc)1 (GlcNAc)1 (Ser/Thr)1 => (Gal)1 (GalNAc)1 (GlcNAc)1 (Ser/Thr)1. UDP-D-galactose + G00031 <=> UDP + G00032 (R07628, EC 2.4.1.-). Catalysed by beta-1,4-galactosyltransferase 5: B4GALT5 (103089475).

Modules complete in this genome
- O-glycan biosynthesis, mucin type core (M00056)
